Cobalamin transport and metabolism - Candidatus Symbiobacter mobilis
KEGG pathway cbx04980
Organism: Candidatus Symbiobacter mobilis (Prokaryotes > Bacteria > Betaproteobacteria > Symbiobacter)
Derived from the reference map by orthology, which does not show that the pathway is active here.
Class: Organismal Systems > Digestive system

[Interactions and regulation (reference wiring, genes placed by orthology)]
* cobO activates Cob(II)alamin by binding.

[Genes]
* cobO (Cenrod_2373): cob(I)alamin adenosyltransferase [K00798; EC 2.5.1.17]
* Cenrod_2368: methionine synthase I cobalamin-binding subunit [K00548; EC 2.1.1.13]
* Cenrod_2596: methionine synthase I S-methyltransferase subunit [K00548; EC 2.1.1.13]
